Organism: Acidisoma PAMC 29798, genome GCF_030252425.1 (Alphaproteobacteria); 2 of 6 orthologous groups of one pathway present.

- PpsA, Phosphoenolpyruvate synthase/pyruvate phosphate dikinase (COG0574; EC 2.7.9.1;EC 2.7.9.2): QP803_RS14560 (WP_284947922.1, 889 aa), QP803_RS19125 (WP_284945065.1, 200 aa)
- SuhB, Archaeal fructose-1,6-bisphosphatase (COG0483; EC 3.1.3.11): QP803_RS05765 (WP_284946820.1, 274 aa), QP803_RS06035 (WP_284946884.1, 278 aa), QP803_RS20345 (WP_284945290.1, 261 aa), QP803_RS20975 (WP_284945409.1, 273 aa)
Not found in this genome: PckA (COG1866), PckG (COG1274), Fbp (COG0158), FbpC (COG3855)

Pathway or system: Gluconeogenesis.
